GMP biosynthesis in Monodon monoceros

Class: Purine metabolism. Proteins placed by automatic annotation (unreviewed entries).

Sub-pathway: GMP from XMP (L-Gln route)
Step 1 of 1: GMP synthase (glutamine-hydrolyzing) (EC 6.3.5.2). Genes: GMPS (A0A8C6AMY3)
  XMP + L-glutamine + ATP + H2O = GMP + L-glutamate + AMP + diphosphate + 2 H(+) [RHEA:11680]
